Pathway: Lysine biosynthesis - Acidianus brierleyi
KEGG pathway abri00300
Organism: Acidianus brierleyi (Prokaryotes > Archaea > Thermoproteota > Acidianus)
Derived from the reference map by orthology, which does not show that the pathway is active here.
Only part of this genome's gene assignments is listed here.
Class: Metabolism > Amino acid metabolism

## Lysine biosynthesis, mediated by LysW, 2-aminoadipate => lysine (module M00031, complete in this genome)
(1) L-2-Aminoadipate => LysW-gamma-L-alpha-aminoadipate. L-2-Aminoadipate + alpha-Aminoadipate carrier protein LysW + ATP <=> LysW-gamma-L-alpha-aminoadipate + ADP + Orthophosphate (R09775, EC 6.3.2.43). Catalysed by [lysine-biosynthesis-protein LysW]---L-2-aminoadipate ligase: lysX (DFR85_06560).
(2) LysW-gamma-L-alpha-aminoadipate => LysW-gamma-L-alpha-aminoadipyl 6-phosphate. LysW-gamma-L-alpha-aminoadipate + ATP <=> LysW-gamma-L-alpha-aminoadipyl 6-phosphate + ADP (R09776, EC 2.7.2.17). Catalysed by [amino group carrier protein]-L-2-aminoadipate/L-glutamate 6-kinase: DFR85_06575.
(3) LysW-gamma-L-alpha-aminoadipyl 6-phosphate => LysW-gamma-L-alpha-aminoadipate 6-semialdehyde. Reaction R09777.
(4) LysW-gamma-L-alpha-aminoadipate 6-semialdehyde => LysW-gamma-L-lysine. Reaction R09778.
(5) LysW-gamma-L-lysine => L-Lysine. LysW-gamma-L-lysine + H2O <=> L-Lysine + alpha-Aminoadipate carrier protein LysW (R09779, EC 3.5.1.130). Catalysed by [amino group carrier protein]-lysine/ornithine hydrolase: DFR85_06550.

## Further reactions
2-Oxoadipate <=> L-2-Aminoadipate. L-2-Aminoadipate + 2-Oxoglutarate <=> 2-Oxoadipate + L-Glutamate (R01939, EC 2.6.1.39). Catalysed by 2-aminoadipate transaminase: DFR85_08690.
4-Phospho-L-aspartate => L-Aspartate 4-semialdehyde. L-Aspartate 4-semialdehyde + Orthophosphate + NADP+ <=> 4-Phospho-L-aspartate + NADPH + H+ (R02291, EC 1.2.1.11). Catalysed by aspartate-semialdehyde dehydrogenase: asd (DFR85_10635).

## Modules complete in this genome
Lysine biosynthesis, mediated by LysW, 2-aminoadipate => lysine (M00031)
